Pathway: Valine, leucine and isoleucine biosynthesis - Candidatus Xiphinematobacter sp. Idaho Grape
KEGG pathway xii00290
Organism: Candidatus Xiphinematobacter sp. Idaho Grape (Prokaryotes > Bacteria > Verrucomicrobiota > Xiphinematobacter)
Projected from a reference pathway through KEGG orthologs, so not all of it need apply to this organism.
Class: Metabolism > Amino acid metabolism

## Valine/isoleucine biosynthesis, pyruvate => valine / 2-oxobutanoate => isoleucine (module M00019, complete in this genome)
1) Pyruvate => (S)-2-Acetolactate. (S)-2-Acetolactate + CO2 <=> 2 Pyruvate (R00226, EC 2.2.1.6). Catalysed by acetolactate synthase I/II/III large subunit: ilvB (AMD24_00194); acetolactate synthase I/III small subunit: ilvH (AMD24_00280).
2) (S)-2-Acetolactate <=> 3-Hydroxy-3-methyl-2-oxobutanoic acid (R05071, EC 1.1.1.86). Catalysed by ketol-acid reductoisomerase: ilvC (AMD24_00279).
3) 3-Hydroxy-3-methyl-2-oxobutanoic acid <=> (R)-2,3-Dihydroxy-3-methylbutanoate. (R)-2,3-Dihydroxy-3-methylbutanoate + NADP+ <=> 3-Hydroxy-3-methyl-2-oxobutanoic acid + NADPH + H+ (R04440, EC 1.1.1.86). Catalysed by ketol-acid reductoisomerase: ilvC.
* Alternative to steps 2-3: (S)-2-Acetolactate => (R)-2,3-Dihydroxy-3-methylbutanoate. (R)-2,3-Dihydroxy-3-methylbutanoate + NADP+ <=> (S)-2-Acetolactate + NADPH + H+ (R04439, EC 1.1.1.86). Catalysed by ketol-acid reductoisomerase: ilvC.
4) (R)-2,3-Dihydroxy-3-methylbutanoate => 3-Methyl-2-oxobutanoic acid. (R)-2,3-Dihydroxy-3-methylbutanoate <=> 3-Methyl-2-oxobutanoic acid + H2O (R04441, EC 4.2.1.9). Catalysed by dihydroxy-acid dehydratase: ilvD (AMD24_00838).
5) 3-Methyl-2-oxobutanoic acid => L-Valine. L-Valine + 2-Oxoglutarate <=> 3-Methyl-2-oxobutanoic acid + L-Glutamate (R01214, EC 2.6.1.42). Catalysed by branched-chain amino acid aminotransferase: ilvE (AMD24_00072).
6) New starting compound: 2-Oxobutanoate => (S)-2-Aceto-2-hydroxybutanoate. Pyruvate + 2-Oxobutanoate <=> (S)-2-Aceto-2-hydroxybutanoate + CO2 (R08648, EC 2.2.1.6). Catalysed by acetolactate synthase I/II/III large subunit: ilvB; acetolactate synthase I/III small subunit: ilvH.
7) (S)-2-Aceto-2-hydroxybutanoate <=> (R)-3-Hydroxy-3-methyl-2-oxopentanoate (R05069, EC 1.1.1.86). Catalysed by ketol-acid reductoisomerase: ilvC.
8) (R)-3-Hydroxy-3-methyl-2-oxopentanoate <=> (R)-2,3-Dihydroxy-3-methylpentanoate. (R)-2,3-Dihydroxy-3-methylpentanoate + NADP+ <=> (R)-3-Hydroxy-3-methyl-2-oxopentanoate + NADPH + H+ (R05068, EC 1.1.1.86). Catalysed by ketol-acid reductoisomerase: ilvC.
9) (R)-2,3-Dihydroxy-3-methylpentanoate => (S)-3-Methyl-2-oxopentanoic acid. (R)-2,3-Dihydroxy-3-methylpentanoate <=> (S)-3-Methyl-2-oxopentanoic acid + H2O (R05070, EC 4.2.1.9). Catalysed by dihydroxy-acid dehydratase: ilvD.
10) (S)-3-Methyl-2-oxopentanoic acid => L-Isoleucine. L-Isoleucine + 2-Oxoglutarate <=> (S)-3-Methyl-2-oxopentanoic acid + L-Glutamate (R02199, EC 2.6.1.42). Catalysed by branched-chain amino acid aminotransferase: ilvE.

## Leucine biosynthesis, 2-oxoisovalerate => 2-oxoisocaproate (module M00432, complete in this genome)
1) 3-Methyl-2-oxobutanoic acid + Acetyl-CoA => alpha-Isopropylmalate. alpha-Isopropylmalate + CoA <=> Acetyl-CoA + 3-Methyl-2-oxobutanoic acid + H2O (R01213, EC 2.3.3.13). Catalysed by 2-isopropylmalate synthase: leuA_1 (AMD24_00537), leuA_2 (AMD24_00787).
2) alpha-Isopropylmalate <=> (2R,3S)-3-Isopropylmalate. alpha-Isopropylmalate <=> 2-Isopropylmaleate + H2O (R03968, EC 4.2.1.33). Catalysed by 3-isopropylmalate/(R)-2-methylmalate dehydratase large subunit: leuC (AMD24_00477); 3-isopropylmalate/(R)-2-methylmalate dehydratase small subunit: leuD (AMD24_00478). Then: (2R,3S)-3-Isopropylmalate <=> 2-Isopropylmaleate + H2O (R04001, EC 4.2.1.33). Catalysed by 3-isopropylmalate/(R)-2-methylmalate dehydratase large subunit: leuC; 3-isopropylmalate/(R)-2-methylmalate dehydratase small subunit: leuD.
3) (2R,3S)-3-Isopropylmalate => 4-Methyl-2-oxopentanoate. (2R,3S)-3-Isopropylmalate + NAD+ <=> (2S)-2-Isopropyl-3-oxosuccinate + NADH + H+ (R04426, EC 1.1.1.85). Catalysed by 3-isopropylmalate dehydrogenase: leuB (AMD24_00641). Then: 4-Methyl-2-oxopentanoate + CO2 <=> (2S)-2-Isopropyl-3-oxosuccinate (R01652). Non-enzymatic.

## Isoleucine biosynthesis, pyruvate => 2-oxobutanoate (module M00535, partly present)
1) Pyruvate => (R)-2-Methylmalate. Reaction R07399. No gene is listed for this step.
2) (R)-2-Methylmalate => 2-Methylmaleate. (R)-2-Methylmalate <=> 2-Methylmaleate + H2O (R03896, EC 4.2.1.35). Catalysed by 3-isopropylmalate/(R)-2-methylmalate dehydratase large subunit: leuC; 3-isopropylmalate/(R)-2-methylmalate dehydratase small subunit: leuD.
3) 2-Methylmaleate => D-erythro-3-Methylmalate. 2-Methylmaleate + H2O <=> D-erythro-3-Methylmalate (R03898, EC 4.2.1.35). Catalysed by 3-isopropylmalate/(R)-2-methylmalate dehydratase large subunit: leuC; 3-isopropylmalate/(R)-2-methylmalate dehydratase small subunit: leuD.
4) D-erythro-3-Methylmalate => 2-Oxobutanoate. 2-Oxobutanoate + CO2 + NADH + H+ <=> D-erythro-3-Methylmalate + NAD+ (R00994, EC 1.1.1.85). Catalysed by 3-isopropylmalate dehydrogenase: leuB.

## Further reactions
* L-Leucine <=> 4-Methyl-2-oxopentanoate. L-Leucine + 2-Oxoglutarate <=> 4-Methyl-2-oxopentanoate + L-Glutamate (R01090, EC 2.6.1.42). Catalysed by branched-chain amino acid aminotransferase: ilvE.

## Modules complete in this genome
* Valine/isoleucine biosynthesis, pyruvate => valine / 2-oxobutanoate => isoleucine (M00019)
* Leucine biosynthesis, 2-oxoisovalerate => 2-oxoisocaproate (M00432)
